Riboflavin metabolism in Streptomyces canus DSM 40275
Subsystem of EMBL GEMs Streptomyces canus DSM 40275, a genome-scale metabolic model of Streptomyces canus DSM 40275. It holds 3 reactions and 4 genes.
The model file names no subsystems; reactions are grouped by the subsystem or pathway that their identifiers have in BiGG, VMH, KEGG or MetaCyc, so a group may be only a fragment of its pathway.

reaction | equation | compartment | EC | gene rule | PMID
ACP1_FMN: ACP1 FMN | FMN + H2O → Phosphate + Riboflavin | cytosol | 3.1.3.2 | WP_062047874.1 | -
GTPCII: GTP cyclohydrolase II | GTP + 3 H2O → Formate + 2 H+ + Diphosphate + 2 5 Diamino 6 hydroxy 4 5 phosphoribosylamino pyrimidine | cytosol | - | WP_057609376.1 or ribA [WP_057612671_1] or WP_062044970.1 | -
DHPPDA: Diaminohydroxyphosphoribosylaminopyrimidine deaminase | H+ + H2O + 2 5 Diamino 6 hydroxy 4 5 phosphoribosylamino pyrimidine → 5-Amino-6-(5'-phosphoribosylamino)uracil + Ammonium | cytosol | - | - | -

Genes: WP_062047874.1, WP_057609376.1, ribA, WP_062044970.1